Coenzyme metabolism > iron-sulfur cluster assembly machinery > mitochondrial ISC system > export machinery
Chlamydomonas reinhardtii, MapMan bin assignment (PLAZA 5.0)

Identifier: 7.11.2.3
Parent bin: Coenzyme metabolism > iron-sulfur cluster assembly machinery > mitochondrial ISC system
Child terms with annotated genes: Coenzyme metabolism > iron-sulfur cluster assembly machinery > mitochondrial ISC system > export machinery > transport protein (ATM) (3); Coenzyme metabolism > iron-sulfur cluster assembly machinery > mitochondrial ISC system > export machinery > sulfhydryl oxidase (ERV1) (2)

Coenzyme metabolism > iron-sulfur cluster assembly machinery > mitochondrial ISC system > export machinery > transport protein (ATM) (3):
CHLRE_10g443000v5, CHLRE_12g561550v5, CHLRE_17g727650v5

Coenzyme metabolism > iron-sulfur cluster assembly machinery > mitochondrial ISC system > export machinery > sulfhydryl oxidase (ERV1) (2):
CHLRE_03g173200v5, CHLRE_14g633000v5
